Inorganic Ion Transport and Metabolism in Mycobacterium shimoidei DSM 44152
Subsystem of EMBL GEMs Mycobacterium shimoidei DSM 44152, a genome-scale metabolic model of Mycobacterium shimoidei DSM 44152. It holds 14 reactions and 9 genes.
The model file names no subsystems; reactions are grouped by the subsystem or pathway that their identifiers have in BiGG, VMH, KEGG or MetaCyc, so a group may be only a fragment of its pathway.

reaction | equation | compartment | EC | gene rule | PMID
Iron (II) transport via ABC system (periplasm) | ATP [cytosol] + H2O [cytosol] + Fe2+ [periplasm] => ADP [cytosol] + Fe2+ [cytosol] + H+ [cytosol] + Phosphate [cytosol] | several | - | WP_069394578.1 or WP_084226579.1 | -
Iron (II) transport in via proton symport (periplasm) | Fe2+ [periplasm] + H+ [periplasm] => Fe2+ [cytosol] + H+ [cytosol] | several | - | WP_069396771.1 | -
Fe-enterobactin transport via ABC system (periplasm) | ATP [cytosol] + H2O [cytosol] + Fe-enterobactin [periplasm] => ADP [cytosol] + Fe-enterobactin [cytosol] + H+ [cytosol] + Phosphate [cytosol] | several | 3.6.3.34 | - | -
Fe-enterobactin reduction (Fe(III)-unloading) | 2 Fe-enterobactin + Reduced FMN => 2 Enterochelin + 2 Fe2+ + FMN + 2 H+ | cytosol | - | - | -
Enterochelin transport (secretion periplasm) | Enterochelin [periplasm] + H+ [periplasm] => H+ [cytosol] + Enterochelin [extracellular space] | several | - | WP_069395878.1 | -
Ferroxidase | 4 Fe2+ + 4 H+ + O2 => 4 Fe3+ + 2 H2O | periplasm | 1.16.3.1 | WP_069395272.1 | -
Magnesium (Mg+2) transport in/out via proton antiport (periplasm) | 2 H+ [cytosol] + Magnesium [periplasm] <=> Magnesium [cytosol] + 2 H+ [periplasm] | several | - | - | -
Magnesium (Mg+2) ABC transporter (ubtake, periplasm) | ATP [cytosol] + H2O [cytosol] + Magnesium [periplasm] => ADP [cytosol] + H+ [cytosol] + Magnesium [cytosol] + Phosphate [cytosol] | several | 3.6.3.2 | WP_069397608.1 | -
Sodium transport out via proton antiport (cytoplasm to periplasm) | Sodium [cytosol] + H+ [periplasm] => H+ [cytosol] + Sodium [periplasm] | several | - | WP_069395949.1 | -
Ammonia reversible transport (periplasm) | Ammonium [periplasm] <=> Ammonium [cytosol] | several | - | none (spontaneous) | -
NO transport (diffusion) | Nitric oxide [periplasm] <=> Nitric oxide [cytosol] | several | - | none (spontaneous) | -
O2 transport via diffusion (periplasm) | O2 [periplasm] <=> O2 [cytosol] | several | - | none (spontaneous) | -
Potassium transport in via proton symport (periplasm) | H+ [periplasm] + Potassium [periplasm] => H+ [cytosol] + Potassium [cytosol] | several | - | WP_069395948.1 | -
Potassium transport out via proton antiport (periplasm) | Potassium [cytosol] + H+ [periplasm] => H+ [cytosol] + Potassium [periplasm] | several | - | WP_069396590.1 | -

Genes: WP_069394578.1, WP_084226579.1, WP_069396771.1, WP_069395878.1, WP_069395272.1, WP_069395948.1, WP_069396590.1, WP_069397608.1, WP_069395949.1